Pathway: Glycosphingolipid biosynthesis - globo and isoglobo series - Corylus avellana (European hazelnut)
KEGG pathway cave00603
Organism: Corylus avellana (European hazelnut) (Eukaryotes > Plants > Eudicots > Birch family)
Derived from the reference map by orthology, which does not show that the pathway is active here.
Class: Metabolism > Glycan biosynthesis and metabolism

Reactions:
  Lactosylceramide => Globotriaosylceramide. UDP-D-galactose + Lactosylceramide <=> UDP + Globotriaosylceramide (R05960, EC 2.4.1.228). Catalysed by lactosylceramide 4-alpha-galactosyltransferase: 132171753, 132162065, 132162179.
  Globotriaosylceramide => Lactosylceramide. H2O + Globotriaosylceramide <=> D-Galactose + Lactosylceramide (R05961, EC 3.2.1.22). Catalysed by alpha-galactosidase: 132183737, 132185645, 132186055.
  Globoside => Globotriaosylceramide. H2O + Globoside <=> N-Acetyl-D-galactosamine + Globotriaosylceramide (R05963, EC 3.2.1.52). Catalysed by hexosaminidase: HEXO3 (132165373), HEXO2 (132167497), HEXO1 (132186731).
  Globoside => IV4-alpha-Gal-Gb4Cer. UDP-D-galactose + Globoside <=> UDP + IV4-alpha-Gal-Gb4Cer (R11376, EC 2.4.1.228). Catalysed by lactosylceramide 4-alpha-galactosyltransferase: 132171753, 132162065, 132162179.
  NORint => NOR2 antigen. UDP-D-galactose + NORint <=> UDP + NOR2 antigen (R11377, EC 2.4.1.228). Catalysed by lactosylceramide 4-alpha-galactosyltransferase: 132171753, 132162065, 132162179.
